Phytohormone action > auxin > transport > auxin efflux transporter (ABCB19)
Oryza sativa Japonica Group, MapMan bin assignment (MapMan store resource 541)

Identifier: 11.2.4.3
Parent bin: Phytohormone action > auxin > transport

Genes assigned to this bin (1):
- LOC4336042 (ABC transporter B family member 19)
